Organism: Thiobacillus denitrificans ATCC 25259. Proteins placed by automatic annotation (unreviewed entries).

Sub-pathway: 7,8-dihydroneopterin triphosphate from GTP
Step 1 of 1: GTP cyclohydrolase I (EC 3.5.4.16). Genes: Tbd_0481 (Q3SLH6), folE (Tbd_0242, Q3SM55)
  GTP + H2O = 7,8-dihydroneopterin 3'-triphosphate + formate + H(+) [RHEA:17473]

Pathway: 7,8-dihydroneopterin triphosphate biosynthesis (cofactor biosynthesis) in Thiobacillus denitrificans ATCC 25259.
